# Solute transport > carrier-mediated transport > MFS superfamily > anion transporter (NRT1/PTR)

Organism: Oropetium thomaeum
Source: MapMan bin assignment (PLAZA 5.0)

Genes assigned to this bin (63):
Ot_Chr10_g26026 Ot_Chr1_g02571 Ot_Chr1_g19241 Ot_Chr1_g19350 Ot_Chr1_g19907 Ot_Chr1_g20182 Ot_Chr1_g20183 Ot_Chr1_gn30631 Ot_Chr1_gn30677 Ot_Chr1_gn30934 Ot_Chr1_gn30940 Ot_Chr1_gn30941 Ot_Chr1_gn30942 Ot_Chr1_gn30943 Ot_Chr1_gn31017 Ot_Chr1_gn31510 Ot_Chr1_gn31511 Ot_Chr1_gn31799 Ot_Chr2_g10674 Ot_Chr2_g15948 Ot_Chr2_g15949 Ot_Chr2_g16036 Ot_Chr2_gn32877 Ot_Chr3_g06844 Ot_Chr3_g12594
Ot_Chr3_g12931 Ot_Chr3_g12934 Ot_Chr3_g13115 Ot_Chr3_g25074 Ot_Chr3_gn34016 Ot_Chr3_gn34252 Ot_Chr3_gn34253 Ot_Chr3_gn34254 Ot_Chr3_gn34411 Ot_Chr3_gn34422 Ot_Chr3_gn34636 Ot_Chr4_g01213 Ot_Chr4_g08165 Ot_Chr4_g23685 Ot_Chr4_gn35156 Ot_Chr4_gn35157 Ot_Chr4_gn35158 Ot_Chr4_gn35302 Ot_Chr4_gn35303 Ot_Chr4_gn35368 Ot_Chr4_gn35467 Ot_Chr5_g05020 Ot_Chr5_g05094 Ot_Chr5_g05095 Ot_Chr5_g05097
Ot_Chr5_g05418 Ot_Chr5_g05419 Ot_Chr5_gn35924 Ot_Chr5_gn36020 Ot_Chr5_gn36052 Ot_Chr5_gn36559 Ot_Chr6_g11966 Ot_Chr6_g20826 Ot_Chr6_gn37015 Ot_Chr6_gn37016 Ot_Chr7_gn37902 Ot_Chr7_gn37980 Ot_Chr9_g23131

Identifier: 24.2.2.9
Parent bin: Solute transport > carrier-mediated transport > MFS superfamily
